Pathway: Oxidative phosphorylation - Corynebacterium rhinophilum
KEGG pathway crhn00190
Organism: Corynebacterium rhinophilum (Prokaryotes > Bacteria > Actinomycetota > Corynebacterium)
Projected from a reference pathway through KEGG orthologs, so not all of it need apply to this organism.
Only part of this genome's gene assignments is listed here.
Class: Metabolism > Energy metabolism

## Genes
- atpB (QP973_005360): F-type H+-transporting ATPase subunit a [K02108]
- atpA (QP973_005380): F-type H+/Na+-transporting ATPase subunit alpha [K02111; EC 7.1.2.2, 7.2.2.1]
- atpD (QP973_005390): F-type H+/Na+-transporting ATPase subunit beta [K02112; EC 7.1.2.2, 7.2.2.1]
- ctaD (QP973_009930): cytochrome c oxidase subunit I [K02274; EC 7.1.1.9]
- ppk2 (QP973_004365): polyphosphate kinase [K22468; EC 2.7.4.34]
- ppk2 (QP973_010715): polyphosphate kinase [K22468; EC 2.7.4.34]

## Modules complete in this genome
- Cytochrome c oxidase, prokaryotes (M00155)
- F-type ATPase, prokaryotes and chloroplasts (M00157)
